Organism: Daucus carota
Source: MapMan bin assignment (PLAZA 5.0)

Genes assigned to this bin (1):
- DCAR_029598

MapMan bin: Cell cycle organisation > mitosis and meiosis > chromosome segregation > kinetochore proteins > center kinetochore protein (Mis12)
Identifier: 13.3.2.3.3
Parent bin: Cell cycle organisation > mitosis and meiosis > chromosome segregation > kinetochore proteins
